# WNK2
Organism: Homo sapiens
Modification: phosphorylation
Evidence: text mining, prediction, high-throughput screens or automatic expansion of pathway diagrams; not curated as such by hand; the effect may be indirect
Protein name: Serine/threonine-protein kinase WNK2

Proteins and sites reported downstream:
1. MAP2K1: Ser298 [REACH; PMID 18593598]